EMBL GEMs Deinococcus frigens DSM 12807: Fatty Acid Degradation
Organism: Deinococcus frigens DSM 12807
3 reactions and 4 genes.
The model file names no subsystems; reactions are grouped by the subsystem or pathway that their identifiers have in BiGG, VMH, KEGG or MetaCyc, so a group may be only a fragment of its pathway.

reaction | equation | compartment | EC | gene rule | PMID
ACOAD1: Acyl-CoA dehydrogenase (butanoyl-CoA) | Crotonoyl-CoA + H+ + NADH => Butanoyl-CoA + NAD+ | cytosol | 1.3.99.2 | WP_029474763.1 or WP_029477732.1 | -
ACOAD2: Acyl-CoA dehydrogenase (hexanoyl-CoA) | H+ + Trans-Hex-2-enoyl-CoA + NADH => Hexanoyl-CoA (n-C6:0CoA) + NAD+ | cytosol | 1.3.1.44 | WP_029474763.1 or WP_029477732.1 | -
FACOAL140: Fatty acid  CoA ligase  tetradecanoate | ATP + CoA + Tetradecanoate (n-C14:0) => AMP + Diphosphate + Tetradecanoyl-CoA (n-C14:0CoA) | cytosol | - | WP_029475794.1 or WP_084147695.1 | -

Genes: WP_029474763.1, WP_029477732.1, WP_029475794.1, WP_084147695.1